A KEGG organism pathway
Organism: Chenopodium album (lamb's quarters)
The steps and any description are KEGG's general ones. This genome's genes are matched to them by orthology.
Only part of this genome's gene assignments is listed here.

## Reactions
1-Methylxanthine => 1-Methyluric acid. 1-Methylxanthine + H2O + Oxygen <=> 1-Methyluric acid + Hydrogen peroxide (R07942, EC 1.17.3.2). Catalysed by xanthine dehydrogenase/oxidase: LOC145574175 (145574175), LOC145603781 (145603781), LOC145628432 (145628432).
1,7-Dimethylxanthine => 1,7-Dimethyluric acid. 1,7-Dimethylxanthine + Oxygen + H2O <=> 1,7-Dimethyluric acid + Hydrogen peroxide (R07977, EC 1.17.3.2). Catalysed by xanthine dehydrogenase/oxidase: LOC145574175, LOC145603781, LOC145628432.
Theobromine => 3,7-Dimethyluric acid. Theobromine + H2O + Oxygen <=> 3,7-Dimethyluric acid + Hydrogen peroxide (R07978, EC 1.17.3.2). Catalysed by xanthine dehydrogenase/oxidase: LOC145574175, LOC145603781, LOC145628432.
7-Methylxanthine => 7-Methyluric acid. 7-Methylxanthine + Oxygen + H2O <=> 7-Methyluric acid + Hydrogen peroxide (R07979, EC 1.17.3.2). Catalysed by xanthine dehydrogenase/oxidase: LOC145574175, LOC145603781, LOC145628432.

This pathway is Caffeine metabolism - Chenopodium album (lamb's quarters).
KEGG pathway calb00232
Class: Metabolism > Biosynthesis of other secondary metabolites
